A KEGG organism pathway
Organism: Lactococcus formosensis (Prokaryotes > Bacteria > Bacilli > Lactococcus)
The steps and any description are KEGG's general ones. This genome's genes are matched to them by orthology.
Only part of this genome's gene assignments is listed here.

[Reactions]
* L-Glutamate + L-Cysteine => gamma-L-Glutamyl-L-cysteine. ATP + L-Glutamate + L-Cysteine <=> ADP + Orthophosphate + gamma-L-Glutamyl-L-cysteine (R00894, EC 6.3.2.2). Catalysed by glutamate---cysteine ligase: gshAB (LMK00_06215).

Name of this pathway: Histidine metabolism - Lactococcus formosensis
KEGG pathway lfo00340
Class: Metabolism > Amino acid metabolism
